RNA biosynthesis > RNA polymerase II-dependent transcription > transcription co-activation > SAGA complex > HAT histone acetyltransferase module > component ADA2
Pisum sativum, MapMan bin assignment (PLAZA 5.0)

Identifier: 15.3.4.3.1.2
Parent bin: RNA biosynthesis > RNA polymerase II-dependent transcription > transcription co-activation > SAGA complex > HAT histone acetyltransferase module

Genes assigned to this bin (2):
- Psat1g173600
- Psat5g104200
